MapMan bin: RNA processing > organelle machinery > RNA modification > C-to-U RNA editing > PPR-type RNA editing factor activities > RNA editing factor (POCO)
Species: Zoysia japonica ssp. nagirizaki
Database: MapMan bin assignment (PLAZA 5.0)
Identifier: 16.11.3.3.4.20
Parent bin: RNA processing > organelle machinery > RNA modification > C-to-U RNA editing > PPR-type RNA editing factor activities

Genes assigned to this bin (1):
- Zjn_sc00026.1.g02180.1.sm.mkhc
